L-ascorbate biosynthesis in Coffea arabica

Class: Cofactor biosynthesis. Proteins placed by automatic annotation (unreviewed entries).

Member: L-gulonolactone oxidase (EC 1.1.3.8). Genes: LOC113703228 (A0A6P6TPB9), LOC113719570 (A0A6P6UXH6), LOC113715536 (A0A6P6UYG8), LOC113715486 (A0A6P6UYJ4), LOC113716442 (A0A6P6V1J7), LOC113717671 (A0A6P6V8I1), LOC113718742 (A0A6P6VBW5), LOC113719719 (A0A6P6VFS2)
  L-gulono-1,4-lactone + O2 = L-ascorbate + H2O2 + H(+) [RHEA:32363]
Other members. Genes: LOC113692544 (A0A6P6SLL3), LOC113695513 (A0A6P6SWR1)
